Lactobacillus plantarum subsp. argentoratensis DSM 16365 (Tjmoutinho/Lactobacillus): Glycerolipid metabolism
Organism: Lactiplantibacillus argentoratensis DSM 16365
3 reactions and 8 genes.
The model file names no subsystems; reactions are grouped by the subsystem or pathway that their identifiers have in BiGG, VMH, KEGG or MetaCyc, so a group may be only a fragment of its pathway.

- ATP + Glycerol <=> ADP + H+ + Glycerol-3-phosphate in the cytosol. ATP:glycerol 3-phosphotransferase (EC 2.7.1.30), encoded by 1423831_._3_._peg_._1619 or 1423831_._3_._peg_._1930.
- NAD + Glycerol <=> NADH + H+ + D-Glyceraldehyde in the cytosol. Glycerol:NAD+ oxidoreductase (EC 1.1.1.-, 1.1.1.1, 1.1.1.21), encoded by 1423831_._3_._peg_._120 or 1423831_._3_._peg_._1286 or 1423831_._3_._peg_._147 or 1423831_._3_._peg_._2429 or 1423831_._3_._peg_._432.
- NAD + 1,3-Propanediol <=> NADH + H+ + 3-Hydroxypropanal in the cytosol. propane-1,3-diol:NAD+ 1-oxidoreductase (EC 1.1.1.202), encoded by 1423831_._3_._peg_._1206 or 1423831_._3_._peg_._1206.

Genes: 1423831_._3_._peg_._1619, 1423831_._3_._peg_._1930, 1423831_._3_._peg_._120, 1423831_._3_._peg_._1286, 1423831_._3_._peg_._147, 1423831_._3_._peg_._2429, 1423831_._3_._peg_._432, 1423831_._3_._peg_._1206